# Valine, leucine and isoleucine degradation - Ogataea parapolymorpha
KEGG pathway opa00280
Organism: Ogataea parapolymorpha (Eukaryotes > Fungi > Ascomycetes > Pichiomycetes)
The steps and any description are KEGG's general ones. This genome's genes are matched to them by orthology.
Class: Metabolism > Amino acid metabolism

## Reactions
  L-Leucine <=> 4-Methyl-2-oxopentanoate. L-Leucine + 2-Oxoglutarate <=> 4-Methyl-2-oxopentanoate + L-Glutamate (R01090, EC 2.6.1.42). Catalysed by branched-chain amino acid aminotransferase: HPODL_02942.
  Enzyme N6-(dihydrolipoyl)lysine => Enzyme N6-(lipoyl)lysine. Enzyme N6-(dihydrolipoyl)lysine + NAD+ <=> Enzyme N6-(lipoyl)lysine + NADH + H+ (R07618, EC 1.8.1.4). Catalysed by dihydrolipoyl dehydrogenase: HPODL_02003.
  2-Methylacetoacetyl-CoA => Propanoyl-CoA + Acetyl-CoA. Propanoyl-CoA + Acetyl-CoA <=> CoA + 2-Methylacetoacetyl-CoA (R00927, EC 2.3.1.16). Catalysed by acetyl-CoA acyltransferase 1: HPODL_04502.
  Acetyl-CoA <=> Acetoacetyl-CoA. 2 Acetyl-CoA <=> CoA + Acetoacetyl-CoA (R00238, EC 2.3.1.16, 2.3.1.9). Catalysed by acetyl-CoA C-acetyltransferase: HPODL_01088; acetyl-CoA acyltransferase 1: HPODL_04502.
  Acetyl-CoA + Acetoacetyl-CoA => (S)-3-Hydroxy-3-methylglutaryl-CoA. (S)-3-Hydroxy-3-methylglutaryl-CoA + CoA <=> Acetyl-CoA + H2O + Acetoacetyl-CoA (R01978, EC 2.3.3.10). Catalysed by hydroxymethylglutaryl-CoA synthase: HPODL_03732.
  (S)-3-Hydroxyisobutyryl-CoA => (S)-3-Hydroxyisobutyrate. (S)-3-Hydroxyisobutyryl-CoA + H2O <=> CoA + (S)-3-Hydroxyisobutyrate (R05064, EC 3.1.2.4). Catalysed by 3-hydroxyisobutyryl-CoA hydrolase: HPODL_03216.
  (S)-Methylmalonate semialdehyde => Methylmalonate. (S)-Methylmalonate semialdehyde + NAD+ + H2O <=> Methylmalonate + NADH + H+ (R03869, EC 1.2.1.3). Catalysed by aldehyde dehydrogenase (NAD+): HPODL_01495, HPODL_03486, HPODL_00293, HPODL_00824, HPODL_02460, HPODL_02753.
  L-Valine <=> 3-Methyl-2-oxobutanoic acid. L-Valine + 2-Oxoglutarate <=> 3-Methyl-2-oxobutanoic acid + L-Glutamate (R01214, EC 2.6.1.42). Catalysed by branched-chain amino acid aminotransferase: HPODL_02942.
  L-Isoleucine <=> (S)-3-Methyl-2-oxopentanoic acid. L-Isoleucine + 2-Oxoglutarate <=> (S)-3-Methyl-2-oxopentanoic acid + L-Glutamate (R02199, EC 2.6.1.42). Catalysed by branched-chain amino acid aminotransferase: HPODL_02942.
  L-3-Aminoisobutanoate <=> (S)-Methylmalonate semialdehyde. L-3-Aminoisobutanoate + 2-Oxoglutarate <=> (S)-Methylmalonate semialdehyde + L-Glutamate (R04188, EC 2.6.1.22). Catalysed by 4-aminobutyrate aminotransferase / (S)-3-amino-2-methylpropionate transaminase: HPODL_01714.
